NADH dehydrogenase in Polynucleobacter asymbioticus QLW-P1DMWA-1

Genome GCF_000016345.1 (Betaproteobacteria); 14 of 15 orthologous groups present.

- NuoB, NADH:ubiquinone oxidoreductase 20 kD subunit (chain B) or related Fe-S oxidoreductase (COG0377; EC 7.1.1.2): PNUC_RS05480 (WP_011902891.1, 160 aa)
  a ubiquinone + NADH + 5 H(+)(in) = a ubiquinol + NAD(+) + 4 H(+)(out)
- NuoD, NADH:ubiquinone oxidoreductase 49 kD subunit (chain D) (COG0649; EC 7.1.1.2): PNUC_RS05470 (WP_011902889.1, 417 aa)
  a ubiquinone + NADH + 5 H(+)(in) = a ubiquinol + NAD(+) + 4 H(+)(out)
- NuoK, NADH:ubiquinone oxidoreductase subunit 11 or 4L (chain K) (COG0713; EC 7.1.1.2): PNUC_RS05435 (WP_011902882.1, 102 aa)
  a ubiquinone + NADH + 5 H(+)(in) = a ubiquinol + NAD(+) + 4 H(+)(out)
- NuoA, NADH:ubiquinone oxidoreductase subunit 3 (chain A) (COG0838; EC 7.1.1.2): PNUC_RS05485 (WP_011902892.1, 119 aa)
  a ubiquinone + NADH + 5 H(+)(in) = a ubiquinol + NAD(+) + 4 H(+)(out)
- NuoJ, NADH:ubiquinone oxidoreductase subunit 6 (chain J) (COG0839; EC 7.1.1.2): PNUC_RS05440 (WP_011902883.1, 215 aa)
  a ubiquinone + NADH + 5 H(+)(in) = a ubiquinol + NAD(+) + 4 H(+)(out)
- NuoC, NADH:ubiquinone oxidoreductase 27 kD subunit (chain C) (COG0852; EC 7.1.1.2): PNUC_RS05475 (WP_011902890.1, 199 aa)
  a ubiquinone + NADH + 5 H(+)(in) = a ubiquinol + NAD(+) + 4 H(+)(out)
- NuoH, NADH:ubiquinone oxidoreductase subunit 1 (chain H) (COG1005; EC 7.1.1.2): PNUC_RS05450 (WP_011902885.1, 357 aa)
  a ubiquinone + NADH + 5 H(+)(in) = a ubiquinol + NAD(+) + 4 H(+)(out)
- NuoN, NADH:ubiquinone oxidoreductase subunit 2 (chain N) (COG1007; EC 7.1.1.2): PNUC_RS05420 (WP_011902879.1, 499 aa)
  a ubiquinone + NADH + 5 H(+)(in) = a ubiquinol + NAD(+) + 4 H(+)(out)
- NuoM, NADH:ubiquinone oxidoreductase subunit 4 (chain M) (COG1008; EC 7.1.1.2): PNUC_RS05425 (WP_011902880.1, 488 aa)
  a ubiquinone + NADH + 5 H(+)(in) = a ubiquinol + NAD(+) + 4 H(+)(out)
- NuoL, Membrane H+-translocase/NADH:ubiquinone oxidoreductase subunit 5 (chain L)/Multisubunit Na+/H+ antiporter, MnhA subunit (COG1009; EC 7.1.1.2): PNUC_RS05430 (WP_011902881.1, 685 aa)
  a ubiquinone + NADH + 5 H(+)(in) = a ubiquinol + NAD(+) + 4 H(+)(out)
- NuoG, NADH dehydrogenase/NADH:ubiquinone oxidoreductase 75 kD subunit (chain G) (COG1034; EC 7.1.1.2): PNUC_RS05455 (WP_011902886.1, 771 aa)
  a ubiquinone + NADH + 5 H(+)(in) = a ubiquinol + NAD(+) + 4 H(+)(out)
- NuoI, Formate hydrogenlyase subunit 6/NADH:ubiquinone oxidoreductase 23 kD subunit (chain I) (COG1143; EC 7.1.1.2): PNUC_RS05445 (WP_011902884.1, 163 aa), PNUC_RS09970 (WP_011903758.1, 88 aa)
  a ubiquinone + NADH + 5 H(+)(in) = a ubiquinol + NAD(+) + 4 H(+)(out)
- NuoF, NADH:ubiquinone oxidoreductase, NADH-binding 51 kD subunit (chain F) (COG1894; EC 7.1.1.2): PNUC_RS05460 (WP_011902887.1, 432 aa), PNUC_RS05805 (WP_011902951.1, 600 aa)
  a ubiquinone + NADH + 5 H(+)(in) = a ubiquinol + NAD(+) + 4 H(+)(out)
- NuoE, NADH:ubiquinone oxidoreductase 24 kD subunit (chain E) (COG1905; EC 7.1.1.2): PNUC_RS05465 (WP_011902888.1, 168 aa), PNUC_RS05805 (WP_011902951.1, 600 aa)
  a ubiquinone + NADH + 5 H(+)(in) = a ubiquinol + NAD(+) + 4 H(+)(out)
Not found in this genome: NDUFA12 (COG3761)
